Pathway: Polyketide sugar unit biosynthesis - Vreelandella titanicae
KEGG pathway htt00523
Organism: Vreelandella titanicae (Prokaryotes > Bacteria > other Gammaproteobacteria > Vreelandella)
Projected from a reference pathway through KEGG orthologs, so not all of it need apply to this organism.
Only part of this genome's gene assignments is listed here.
Class: Metabolism > Metabolism of terpenoids and polyketides

dTDP-L-Rha biosynthesis, Glc-1P => dTDP-L-Rha (module M00793, complete in this genome):
1. D-Glucose 1-phosphate => dTDP-glucose. dTTP + D-Glucose 1-phosphate <=> Diphosphate + dTDP-glucose (R02328, EC 2.7.7.24). Catalysed by glucose-1-phosphate thymidylyltransferase: rfbA (HZS52_20540).
2. dTDP-glucose => dTDP-4-oxo-6-deoxy-D-glucose. dTDP-glucose <=> dTDP-4-oxo-6-deoxy-D-glucose + H2O (R06513, EC 4.2.1.46). Catalysed by dTDP-glucose 4,6-dehydratase: HZS52_20555.
3. dTDP-4-oxo-6-deoxy-D-glucose <=> dTDP-4-dehydro-beta-L-rhamnose (R06514, EC 5.1.3.13). Catalysed by dTDP-4-dehydrorhamnose 3,5-epimerase: rfbC (HZS52_20535), rfbC (HZS52_21910).
4. dTDP-4-dehydro-beta-L-rhamnose => dTDP-L-rhamnose. dTDP-L-rhamnose + NADP+ <=> dTDP-4-dehydro-beta-L-rhamnose + NADPH + H+ (R02777, EC 1.1.1.133). Catalysed by dTDP-4-dehydrorhamnose reductase: HZS52_03660, rfbD (HZS52_20545).

Modules complete in this genome:
* dTDP-L-Rha biosynthesis, Glc-1P => dTDP-L-Rha (M00793)
